Gut microbiome atlas model msp_1233: Porphyrin and chlorophyll metabolism
Organism: unclassified RF39 Mollicutes (metagenomic species pangenome msp_1233)
9 reactions.
The model file names no subsystems; reactions are grouped by the subsystem or pathway that their identifiers have in BiGG, VMH, KEGG or MetaCyc, so a group may be only a fragment of its pathway.

reaction | equation | compartment | EC | gene rule | PMID
5-Aminolevulinate hydro-lyase(adding 5-aminolevulinate and | 2 5-Aminolevulinate → 2 H2O + H+ + Porphobilinogen | cytosol | 4.2.1.24 | - | -
Porphobilinogen ammonia-lyase (polymerizing) | H2O + 4 Porphobilinogen → 4 NH3 + Hydroxymethylbilane | cytosol | 2.5.1.61, 4.3.1.8 | - | -
Hydroxymethylbilane hydro-lyase(cyclizing) | Hydroxymethylbilane ⇌ H2O + UroporphyrinogenIII | cytosol | 4.2.1.75 | - | -
Protoporphyrin ferro-lyase | Protoporphyrin + Fe2+ → Heme + 2 H+ | cytosol | 4.99.1.1 | - | -
(S)-4-Amino-5-oxopentanoate 4,5-aminomutase | 5-Aminolevulinate ⇌ L-Glutamate1-semialdehyde | cytosol | 5.4.3.8 | - | -
L-glutamate-semialdehyde: NADP+ | NADPH + H+ + L-Glutamyl-tRNA-Glu ⇌ NADP + L-Glutamate1-semialdehyde + tRNA-Glu | cytosol | 1.2.1.70 | - | -
L-Glutamate:tRNA(Glu) ligase (AMP-forming) | ATP + L-Glutamate + H+ + tRNA-Glu → PPi + AMP + L-Glutamyl-tRNA-Glu | cytosol | 6.1.1.17, 6.1.1.24 | - | -
Nicotinate-nucleotide:dimethylbenzimidazole | Nicotinate ribonucleotide + Dimethylbenzimidazole ⇌ H+ + Niacin + alpha-Ribazole 5'-phosphate | cytosol | 2.4.2.21 | - | -
coproporphyrinogen-III:S-adenosyl-L-methionine | 2 S-Adenosyl-L-methionine + CoproporphyrinogenIII ⇌ 2 CO2 + 2 L-Methionine + ProtoporphyrinogenIX + 2 5'-Deoxyadenosine | cytosol | 1.3.99.22 | - | -